Solute transport > primary active transport > V-type ATPase complex > peripheral V1 subcomplex
Oryza sativa ssp. japonica, MapMan bin assignment (PLAZA 5.0)

Identifier: 24.1.1.2
Parent bin: Solute transport > primary active transport > V-type ATPase complex
Child terms with annotated genes: Solute transport > primary active transport > V-type ATPase complex > peripheral V1 subcomplex > subunit A (2); Solute transport > primary active transport > V-type ATPase complex > peripheral V1 subcomplex > subunit B (2); Solute transport > primary active transport > V-type ATPase complex > peripheral V1 subcomplex > subunit C (1); Solute transport > primary active transport > V-type ATPase complex > peripheral V1 subcomplex > subunit D (1); Solute transport > primary active transport > V-type ATPase complex > peripheral V1 subcomplex > subunit E (3); Solute transport > primary active transport > V-type ATPase complex > peripheral V1 subcomplex > subunit F (2); Solute transport > primary active transport > V-type ATPase complex > peripheral V1 subcomplex > subunit G (1); Solute transport > primary active transport > V-type ATPase complex > peripheral V1 subcomplex > subunit H (1)

Solute transport > primary active transport > V-type ATPase complex > peripheral V1 subcomplex > subunit A (2):
- LOC4341751 (V-type proton ATPase catalytic subunit A)
- LOC4328470 (V-type proton ATPase catalytic subunit A)

Solute transport > primary active transport > V-type ATPase complex > peripheral V1 subcomplex > subunit B (2):
LOC4327833 LOC4341339

Solute transport > primary active transport > V-type ATPase complex > peripheral V1 subcomplex > subunit C (1):
LOC4339800

Solute transport > primary active transport > V-type ATPase complex > peripheral V1 subcomplex > subunit D (1):
- LOC4337176 (V-type proton ATPase subunit D)

Solute transport > primary active transport > V-type ATPase complex > peripheral V1 subcomplex > subunit E (3):
LOC4326699, LOC4327166, LOC4339122

Solute transport > primary active transport > V-type ATPase complex > peripheral V1 subcomplex > subunit F (2):
- LOC4331207 (V-type proton ATPase subunit F)
- LOC4335014 (V-type proton ATPase subunit F)

Solute transport > primary active transport > V-type ATPase complex > peripheral V1 subcomplex > subunit G (1):
LOC4336883

Solute transport > primary active transport > V-type ATPase complex > peripheral V1 subcomplex > subunit H (1):
LOC9272111
